# Polycomb repressive complex - Pempheris klunzingeri
KEGG pathway pklu03083
Organism: Pempheris klunzingeri (Eukaryotes > Animals > Fishes > other Teleostei)
Genes are placed on KEGG's reference pathway by orthology. The organism may not use every step.
Only part of this genome's gene assignments is listed here.
Class: Genetic Information Processing > Chromosome

Genes
- skp1 (139213515): S-phase kinase-associated protein 1 [K03094]
- 139204824: casein kinase II subunit beta [K03115]
- csnk2b (139215595): casein kinase II subunit beta [K03115]
- 139211942: Max protein [K04453]
- max (139217762): Max protein [K04453]
- crebbpa (139199388): E1A/CREB-binding protein [K04498; EC 2.3.1.48]
- crebbpb (139217348): E1A/CREB-binding protein [K04498; EC 2.3.1.48]
- ep300b (139217386): E1A/CREB-binding protein [K04498; EC 2.3.1.48]
- ep300a (139220401): E1A/CREB-binding protein [K04498; EC 2.3.1.48]
- 139208830: transcription factor Dp-1 [K04683]
- yy1a (139212409): transcription factor YY [K09201]
- yy1b (139217988): transcription factor YY [K09201]
- e2f6 (139217968): transcription factor E2F6 [K09390]
- foxk1 (139198961): forkhead box protein K [K09404]
- foxk2b (139216802): forkhead box protein K [K09404]
- foxk2a (139220046): forkhead box protein K [K09404]
- rnf2 (139214460): E3 ubiquitin-protein ligase RNF1/2 [K10695; EC 2.3.2.27]
- 139215633: E3 ubiquitin-protein ligase RNF1/2 [K10695; EC 2.3.2.27]
- ezh2 (139221073): [histone H3]-lysine27 N-trimethyltransferase EZH2 [K11430; EC 2.1.1.356]
- cbx7a (139216498): chromobox protein 7 [K11454]
- cbx7b (139220350): chromobox protein 7 [K11454]
- cbx8a (139216562): chromobox protein 8 [K11455]
- cbx8b (139225767): chromobox protein 8 [K11455]
- eed (139223610): polycomb protein EED [K11462]
- phf1 (139204879): PHD finger protein 1 [K11467]
- rybpb (139218351): RING1 and YY1-binding protein [K11469]
- pcgf6 (139210509): polycomb group RING finger protein 6 [K11470]
- asxl1 (139210325): additional sex combs-like protein [K11471]
- asxl2 (139211593): additional sex combs-like protein [K11471]
- jarid2b (139215301): protein Jumonji [K11478]
- aurkb (139207143): aurora kinase B [K11479; EC 2.7.11.1]
- mtf2 (139213964): metal regulatory transcription factor 2 [K11485]
- 139210690: polycomb group RING finger protein 5 [K11489]
- dcaf7 (139216487): DDB1- and CUL4-associated factor 7 [K11805]
- usp7 (139216210): ubiquitin carboxyl-terminal hydrolase 7 [K11838; EC 3.4.19.12]
- usp16 (139199823): ubiquitin carboxyl-terminal hydrolase 16/45 [K11844; EC 3.4.19.12]
- usp45 (139205799): ubiquitin carboxyl-terminal hydrolase 16/45 [K11844; EC 3.4.19.12]
- tex10 (139205096): pre-rRNA-processing protein IPI1 [K14827]
- 139203732: COMPASS component SWD3 [K14963]
- wdr5 (139218694): COMPASS component SWD3 [K14963]
- hcfc1a (139214679): host cell factor 1 [K14966]
- ezh1 (139216685): [histone H3]-lysine27 N-trimethyltransferase EZH1 [K17451; EC 2.1.1.356]
- auts2a (139213232): autism susceptibility gene 2 protein [K23214]
- mbd5 (139223550): methyl-CpG-binding domain protein 5 [K23219]
- mgaa (139211484): MAX gene-associated protein [K23399]
- magl (139218069): MAX gene-associated protein [K23399]
- lcor (139199436): ligand-dependent corepressor [K26260]
- 139211290: ligand-dependent corepressor [K26260]
- mbd6 (139209486): methyl-CpG-binding domain protein 6 [K26585]
